Organism: Streptococcus gwangjuensis. Proteins placed by automatic annotation (unreviewed entries).

Sub-pathway: L-valine from pyruvate
Step 1 of 4: acetolactate synthase (EC 2.2.1.6). Genes: D7D53_00470 (A0A387AVQ8), ilvN (D7D53_00475, A0A387B191)
  2 pyruvate + H(+) = (2S)-2-acetolactate + CO2 [RHEA:25249]
Step 2 of 4: ketol-acid reductoisomerase (NADP(+)) (EC 1.1.1.86); ketol-acid reductoisomerase [NAD(P)(+)] (EC 1.1.1.383). Genes: ilvC (D7D53_00480, A0A387B219)
  (2R)-2,3-dihydroxy-3-methylbutanoate + NADP(+) = (2S)-2-acetolactate + NADPH + H(+) [RHEA:22068]
  (2R,3R)-2,3-dihydroxy-3-methylpentanoate + NADP(+) = (S)-2-ethyl-2-hydroxy-3-oxobutanoate + NADPH + H(+) [RHEA:13493]
Step 3 of 4: dihydroxy-acid dehydratase (EC 4.2.1.9). Genes: ilvD (D7D53_08475, A0A387AZ77)
  (2R,3R)-2,3-dihydroxy-3-methylpentanoate = (S)-3-methyl-2-oxopentanoate + H2O [RHEA:27694]
  (2R)-2,3-dihydroxy-3-methylbutanoate = 3-methyl-2-oxobutanoate + H2O [RHEA:24809]
Step 4 of 4: branched-chain-amino-acid transaminase (EC 2.6.1.42). Genes: D7D53_02865 (A0A387B2J4)
  L-valine + 2-oxoglutarate = 3-methyl-2-oxobutanoate + L-glutamate [RHEA:24813]
  L-leucine + 2-oxoglutarate = 4-methyl-2-oxopentanoate + L-glutamate [RHEA:18321]
  L-isoleucine + 2-oxoglutarate = (S)-3-methyl-2-oxopentanoate + L-glutamate [RHEA:24801]

Pathway: L-valine biosynthesis (amino-acid biosynthesis) in Streptococcus gwangjuensis.
